Acetyl-CoA biosynthesis in Colletotrichum chlorophyti

Class: Metabolic intermediate biosynthesis. Proteins placed by automatic annotation (unreviewed entries).

Sub-pathway: acetyl-CoA from acetate
Step 1 of 2: acetate kinase (EC 2.7.2.1). Genes: CCHL11_08808 (A0A1Q8RZ87)
  acetate + ATP = acetyl phosphate + ADP [RHEA:11352]
